Vitamin B2 metabolism in Eisenbergiella tayi ERR1022439
Subsystem of AGORA2 Eisenbergiella tayi ERR1022439, a genome-scale metabolic model of Eisenbergiella tayi ERR1022439, version 2.01. It holds 4 reactions and 7 genes.

reaction | equation | compartment | EC | gene rule | PMID
GTP diphosphokinase | ATP + GTP -> AMP + Guanosine 3-diphosphate 5-triphosphate + H+ | cytosol | 2.7.6.5 | ERR1022439.contigs.RAST.CDS.2576 or (ERR1022439.contigs.RAST.CDS.572 or ERR1022439.contigs.RAST.CDS.1412 or ERR1022439.contigs.RAST.CDS.7164) | -
5-Nucleotidase (dTMP) | H2O + NMN -> phosphate + N-Ribosylnicotinamide | cytosol | 3.1.3.35, 3.1.3.5, 3.1.3.89 | ERR1022439.contigs.RAST.CDS.3176 or ERR1022439.contigs.RAST.CDS.2190 | -
Riboflavin Kinase | ATP + Riboflavin -> ADP + FMN + H+ | cytosol | 2.7.1.26 | ERR1022439.contigs.RAST.CDS.5376 and ERR1022439.contigs.RAST.CDS.5376 | -
FMN Adenylyltransferase | ATP + FMN + H+ -> FAD + Diphosphate | cytosol | 2.7.7.2 | ERR1022439.contigs.RAST.CDS.5376 and ERR1022439.contigs.RAST.CDS.5376 | -